Pathway: Protein export - Paenarthrobacter nicotinovorans
KEGG pathway pnv03060
Organism: Paenarthrobacter nicotinovorans (Prokaryotes > Bacteria > Actinomycetota > Paenarthrobacter)
Derived from the reference map by orthology, which does not show that the pathway is active here.
Only part of this genome's gene assignments is listed here.
Class: Genetic Information Processing > Folding, sorting and degradation

[Genes]
* ffs (JMY29_02945): signal recognition particle 4.5S RNA [K01983]
* secA (JMY29_12875): preprotein translocase subunit SecA [K03070; EC 7.4.2.8]
* secD (JMY29_10910): preprotein translocase subunit SecD [K03072]
* secE (JMY29_14300): preprotein translocase subunit SecE [K03073]
* secF (JMY29_10905): preprotein translocase subunit SecF [K03074]
* secG (JMY29_09870): preprotein translocase subunit SecG [K03075]
* secY (JMY29_14110): preprotein translocase subunit SecY [K03076]
* lepB (JMY29_11635): signal peptidase I [K03100; EC 3.4.21.89]
* lepB (JMY29_11640): signal peptidase I [K03100; EC 3.4.21.89]
* lspA (JMY29_08175): signal peptidase II [K03101; EC 3.4.23.36]
* ffh (JMY29_11695): signal recognition particle subunit SRP54 [K03106; EC 3.6.5.4]
* ftsY (JMY29_11720): fused signal recognition particle receptor [K03110]
* tatA (JMY29_10365): sec-independent protein translocase protein TatA [K03116]
* tatC (JMY29_10370): sec-independent protein translocase protein TatC [K03118]
* yajC (JMY29_10915): preprotein translocase subunit YajC [K03210]
* yidC (JMY29_20125): YidC/Oxa1 family membrane protein insertase [K03217]
